2060067.5 (emmamglass/ProbioticsAndWomensHealth): Phenylalanine, tyrosine and tryptophan biosynthesis
Organism: Chimaeribacter californicus
21 reactions and 40 genes.
The model file names no subsystems; reactions are grouped by the subsystem or pathway that their identifiers have in BiGG, VMH, KEGG or MetaCyc, so a group may be only a fragment of its pathway.
The model names genes by KEGG entries, such as cvi:CV_0224. These are probably homologs, not this organism's own genes.

1. L-Arogenate hydro-lyase (decarboxylating), EC 4.2.1.51, 4.2.1.91
   Pretyrosine + H+ -> L-Phenylalanine + H2O + CO2  (cytosol)
   Genes: cvi:CV_0224 or pfz:AV641_12280 or bop:AXW83_19590 or ron:TE10_21735 or brad:BF49_6932 or rhz:RHPLAN_60260 or pla:Plav_0286 or yep:YE105_C0662 or apm:HIMB5_00007260 or azc:AZC_2410 or bra:BRADO3810 or vfi:VF_1270 or psea:WY02_02700

2. Dahpsyn-Rxn.N, EC 2.5.1.54, 4.1.2.15
   H2O + Phosphoenolpyruvate + D-Erythrose4-phosphate -> DAHP + Phosphate  (cytosol)
   Genes: serf:L085_00040 or srz:AXX16_3107 or kim:G3T16_16335 or esh:C1N69_06530

3. 3-Dehydroquinate-Synthase-Rxn.D, EC 4.2.3.4
   DAHP -> Phosphate + 5-Dehydroquinate  (cytosol)
   Genes: sfj:SAMEA4384070_4563

4. 3-DEHYDROQUINATE-DEHYDRATASE-RXN, EC 4.2.1.10
   5-Dehydroquinate <-> H2O + 3-Dehydroshikimate  (cytosol)
   Genes: yru:BD65_1553 or mthi:C7M52_01210

5. Shikimate 5-Dehydrogenase, EC 1.1.1.25, 1.1.1.282
   Shikimate + NADP <-> 3-Dehydroshikimate + NADPH + H+  (cytosol)
   Genes: cem:LH23_03295 or ptp:RCA23_c30470

6. ATP:shikimate 3-phosphotransferase, EC 2.7.1.71
   ATP + Shikimate <-> 3-phosphoshikimate + ADP + H+  (cytosol)
   Genes: yal:AT01_2700 or slq:M495_04340

7. 3-Phosphoshikimate 1-Carboxyvinyltransferase, EC 2.5.1.19
   Phosphoenolpyruvate + 3-phosphoshikimate -> Phosphate + 5-O--1-Carboxyvinyl-3-phosphoshikimate  (cytosol)
   Genes: sfg:AV650_13270

8. Chorismate Synthase, EC 4.2.3.5
   5-O--1-Carboxyvinyl-3-phosphoshikimate -> Phosphate + Chorismate  (cytosol)
   Genes: clap:NCTC11466_01257 or brv:CFK39_00005 or smac:SMDB11_2767

9. ANS, EC 4.1.3.27
   L-Glutamine + Chorismate -> Anthranilate + Pyruvate + L-Glutamate + H+  (cytosol)
   Genes: bgj:AWC36_07855 or pcc:PCC21_020650

10. ANPRT, EC 2.4.2.18
   Anthranilate + PRPP -> N-5-phosphoribosyl-anthranilate + PPi + H+  (cytosol)
   Genes: reh:H16_A0356 or daa:AKL17_1428 or srz:AXX16_2705 or aat:D11S_1373

11. Pra Isomerase, EC 5.3.1.24
   N-5-phosphoribosyl-anthranilate <-> 1-(2-carboxyphenylamino)-1-deoxyribulose 5-phosphate  (cytosol)
   Genes: serm:CLM71_12605

12. 1-(2-Carboxyphenylamino)-1-deoxy-D-ribulose-5-phosphate, EC 4.1.1.48
   1-(2-carboxyphenylamino)-1-deoxyribulose 5-phosphate + H+ -> H2O + CO2 + Indoleglycerol phosphate  (cytosol)
   Genes: serm:CLM71_12605

13. (1S,2R)-1-C-(Indol-3-Yl)Glycerol 3-Phosphate D-Glyceraldehyde-3-Phosphate-Lyase, EC 4.1.2.8, 4.2.1.20
   Indoleglycerol phosphate <-> indol + Glyceraldehyde3-phosphate  (cytosol)
   Genes: spe:Spro_2672 or spe:Spro_2671

14. L-Serine hydro-lyase (adding indoleglycerol-phosphate), EC 4.2.1.122, 4.2.1.20
   L-Serine + indol -> L-Tryptophan + H2O  (cytosol)
   Genes: spe:Spro_2672 or spe:Spro_2671

15. Chorismate Pyruvate-Lyase (Amino-Accepting; Anthranilate-Forming), EC 4.1.3.27
   NH3 + Chorismate -> H2O + Pyruvate + H+ + Anthranilate  (cytosol)
   Genes: bgj:AWC36_07855 or pcc:PCC21_020650

16. Chorismate Mutase, EC 5.4.99.5
   Chorismate -> Prephenate  (cytosol)
   Genes: ssur:ATE40_000890 or yep:YE105_C0662

17. Prephenate Dehydratase, EC 4.2.1.51, 4.2.1.91
   Prephenate + H+ -> Phenylpyruvate + H2O + CO2  (cytosol)
   Genes: cvi:CV_0224 or pfz:AV641_12280 or bop:AXW83_19590 or ron:TE10_21735 or brad:BF49_6932 or rhz:RHPLAN_60260 or pla:Plav_0286 or yep:YE105_C0662 or apm:HIMB5_00007260 or azc:AZC_2410 or bra:BRADO3810 or vfi:VF_1270 or psea:WY02_02700

18. L-arogenate:2-oxoglutarate aminotransferase, EC 2.6.1.57, 2.6.1.78
   Oxaloacetate + Pretyrosine <-> L-Aspartate + Prephenate  (cytosol)
   Genes: squ:E4343_18560

19. Prephenate Dehydrogenase, EC 1.3.1.12
   NAD + Prephenate -> NADH + CO2 + p-hydroxyphenylpyruvate  (cytosol)
   Genes: ssur:ATE40_000890

20. Shikimate:Pyrroloquinoline-Quinone 3-Oxidoreductase, EC 1.1.5.8, 1.1.99.25
   Pyrroloquinoline-quinone + Shikimate -> PQQH2 + 3-Dehydroshikimate  (cytosol)
   Genes: csi:P262_04393

21. Quinate:Pyrroloquinoline-Quinone 3-Oxidoreductase, EC 1.1.5.8, 1.1.99.25
   Quinate + Pyrroloquinoline-quinone -> 5-Dehydroquinate + PQQH2  (cytosol)
   Genes: csi:P262_04393

Genes: cvi:CV_0224, pfz:AV641_12280, bop:AXW83_19590, ron:TE10_21735, brad:BF49_6932, rhz:RHPLAN_60260, pla:Plav_0286, yep:YE105_C0662, apm:HIMB5_00007260, azc:AZC_2410, bra:BRADO3810, vfi:VF_1270, psea:WY02_02700, bgj:AWC36_07855, pcc:PCC21_020650, serf:L085_00040, srz:AXX16_3107, kim:G3T16_16335, esh:C1N69_06530, spe:Spro_2672, spe:Spro_2671, clap:NCTC11466_01257, brv:CFK39_00005, smac:SMDB11_2767, cem:LH23_03295, ptp:RCA23_c30470, yal:AT01_2700, slq:M495_04340, reh:H16_A0356, daa:AKL17_1428, srz:AXX16_2705, aat:D11S_1373, squ:E4343_18560, yru:BD65_1553, mthi:C7M52_01210, ssur:ATE40_000890, sfg:AV650_13270, serm:CLM71_12605, sfj:SAMEA4384070_4563, csi:P262_04393